A KEGG organism pathway
Organism: Roseateles sp. DAIF2 (Prokaryotes > Bacteria > Betaproteobacteria > Roseateles)
Genes are placed on KEGG's reference pathway by orthology. The organism may not use every step.

[Reaction sequence 1]
1. D-Glucose 1-phosphate => dTDP-glucose. dTTP + D-Glucose 1-phosphate <=> Diphosphate + dTDP-glucose (R02328, EC 2.7.7.24). Catalysed by glucose-1-phosphate thymidylyltransferase: rfbA (G8A07_20665).
2. dTDP-glucose => dTDP-4-oxo-6-deoxy-D-glucose. dTDP-glucose <=> dTDP-4-oxo-6-deoxy-D-glucose + H2O (R06513, EC 4.2.1.46). Catalysed by dTDP-glucose 4,6-dehydratase: G8A07_07200, rfbB (G8A07_20655).
3. dTDP-4-oxo-6-deoxy-D-glucose <=> dTDP-4-dehydro-beta-L-rhamnose (R06514, EC 5.1.3.13). Catalysed by dTDP-4-dehydrorhamnose 3,5-epimerase: rfbC (G8A07_20670).
4. dTDP-4-dehydro-beta-L-rhamnose => dTDP-L-rhamnose. dTDP-L-rhamnose + NADP+ <=> dTDP-4-dehydro-beta-L-rhamnose + NADPH + H+ (R02777, EC 1.1.1.133). Catalysed by dTDP-4-dehydrorhamnose reductase: rfbD (G8A07_20660).

[Further reactions]
  1D-myo-Inositol 3-phosphate => myo-Inositol. 1D-myo-Inositol 3-phosphate + H2O <=> myo-Inositol + Orthophosphate (R01187, EC 3.1.3.25). Catalysed by myo-inositol-1(or 4)-monophosphatase: G8A07_16255.
  D-Glucose => D-Glucose 6-phosphate. ATP + D-Glucose <=> ADP + D-Glucose 6-phosphate (R00299, EC 2.7.1.2). Catalysed by glucokinase: glk (G8A07_17755).

[Compounds on the reference map, across all species]
D-Glucose; D-Glucose 6-phosphate; D-Glucose 1-phosphate; myo-Inositol; Streptomycin; dTDP-4-dehydro-beta-L-rhamnose; 2,4,6/3,5-Pentahydroxycyclohexanone; dTDP-glucose; Streptidine 6-phosphate; Streptomycin 6-phosphate; 1-Amino-1-deoxy-scyllo-inositol; Dihydrostreptomycin 6-phosphate; 1-Amino-1-deoxy-scyllo-inositol 4-phosphate; 1-Guanidino-1-deoxy-scyllo-inositol 4-phosphate; 1D-1-Guanidino-3-amino-1,3-dideoxy-scyllo-inositol; dTDP-L-rhamnose; dTDP-L-dihydrostreptose; 1D-myo-Inositol 3-phosphate; 1-Guanidino-1-deoxy-scyllo-inositol; 1D-1-Guanidino-1-deoxy-3-dehydro-scyllo-inositol; O-(1->4)-alpha-L-Dihydrostreptosyl-streptidine 6-phosphate; NDP-N-methyl-L-glucosamine; N1-Amidinostreptamine 6-phosphate; dTDP-4-oxo-6-deoxy-D-glucose

The pathway described above: Streptomycin biosynthesis - Roseateles sp. DAIF2
KEGG pathway kia00521
Class: Metabolism > Biosynthesis of other secondary metabolites

Streptomycin is an aminocyclitol-aminoglycoside antibiotic produced by Streptomyces griseus. Streptomycin consists of aminocyclitol (streptidine), 6-deoxyhexose (streptose), and N-methyl-L-glucosamine moieties, which are formed by independent biosynthetic pathways. All of the moieties are derived from D-glucose. The streptidine moiety is synthesized via myo-inositol, which is then oxidized at C-1 and transaminated to give scyllo-inosamine. After phosphorylation, the compound is transamidinated by arginine. The same procedure is repeated at the C-3 position. The streptose moiety is made from D-glucose via a dTDP-glucose pathway. The exact biosynthetic route for the N-methyl-L-glucosamine moiety is unknown, though the biosynthetic gene cluster have been proposed.

[Modules complete in this genome]
  dTDP-L-Rha biosynthesis, Glc-1P => dTDP-L-Rha (M00793)

[Related pathways]
  Polyketide sugar unit biosynthesis
